# Chloroalkane and chloroalkene degradation - Shewanella polaris
KEGG pathway spol00625
Organism: Shewanella polaris (Prokaryotes > Bacteria > other Gammaproteobacteria > Shewanella)
Projected from a reference pathway through KEGG orthologs, so not all of it need apply to this organism.
Class: Metabolism > Xenobiotics biodegradation and metabolism

Reactions
  1,2-Dichloroethane => 2-Chloroethanol. 1,2-Dichloroethane + H2O <=> 2-Chloroethanol + Hydrochloric acid (R05284, EC 3.8.1.5). Catalysed by haloalkane dehalogenase: FH971_09680.
  Chloroacetic acid => Glycolate. Chloroacetic acid + H2O <=> Glycolate + Hydrochloric acid (R05287, EC 3.8.1.2). Catalysed by 2-haloacid dehalogenase: FH971_09230, FH971_19935.
  trans-1,3-Dichloropropene => trans-3-Chloro-2-propene-1-ol. trans-1,3-Dichloropropene + H2O <=> trans-3-Chloro-2-propene-1-ol + Hydrochloric acid (R05367, EC 3.8.1.5). Catalysed by haloalkane dehalogenase: FH971_09680.
  trans-3-Chloro-2-propene-1-ol => trans-3-Chloroallyl aldehyde. trans-3-Chloro-2-propene-1-ol + NAD+ <=> trans-3-Chloroallyl aldehyde + NADH + H+ (R05233, EC 1.1.1.1). Catalysed by S-(hydroxymethyl)glutathione dehydrogenase / alcohol dehydrogenase: FH971_20315; acetaldehyde dehydrogenase / alcohol dehydrogenase: adhE (FH971_10475); alcohol dehydrogenase: yiaY (FH971_05845).
  cis-1,3-Dichloropropene => cis-3-Chloro-2-propene-1-ol. cis-1,3-Dichloropropene + H2O <=> cis-3-Chloro-2-propene-1-ol + Hydrochloric acid (R05368, EC 3.8.1.5). Catalysed by haloalkane dehalogenase: FH971_09680.
  cis-3-Chloro-2-propene-1-ol => cis-3-Chloroallyl aldehyde. cis-3-Chloro-2-propene-1-ol + NAD+ <=> cis-3-Chloroallyl aldehyde + NADH + H+ (R05234, EC 1.1.1.1). Catalysed by S-(hydroxymethyl)glutathione dehydrogenase / alcohol dehydrogenase: FH971_20315; acetaldehyde dehydrogenase / alcohol dehydrogenase: adhE; alcohol dehydrogenase: yiaY.
